Pathway: Methane metabolism - Lelliottia amnigena
KEGG pathway laz00680
Organism: Lelliottia amnigena (Prokaryotes > Bacteria > Enterobacteria > Lelliottia)
Derived from the reference map by orthology, which does not show that the pathway is active here.
Class: Metabolism > Energy metabolism

Serine biosynthesis, glycerate-3P => serine (module M00020, complete in this genome)
(1) 3-Phospho-D-glycerate => 3-Phosphonooxypyruvate. 3-Phospho-D-glycerate + NAD+ <=> 3-Phosphonooxypyruvate + NADH + H+ (R01513, EC 1.1.1.95). Catalysed by D-3-phosphoglycerate dehydrogenase / 2-oxoglutarate reductase: A8A57_17280.
(2) 3-Phosphonooxypyruvate => O-Phospho-L-serine. O-Phospho-L-serine + 2-Oxoglutarate <=> 3-Phosphonooxypyruvate + L-Glutamate (R04173, EC 2.6.1.52). Catalysed by phosphoserine aminotransferase: A8A57_07675.
(3) O-Phospho-L-serine => L-Serine. O-Phospho-L-serine + H2O <=> L-Serine + Orthophosphate (R00582, EC 3.1.3.3). Catalysed by phosphoserine phosphatase: A8A57_03170.

Formaldehyde assimilation, xylulose monophosphate pathway (module M00344, partly present)
(1) Formaldehyde => Glycerone. Reaction R01440. No gene is listed for this step.
(2) Glycerone => Glycerone phosphate. Reaction R01011. No gene is listed for this step.
(3) Glycerone phosphate <=> D-Fructose 1,6-bisphosphate. D-Fructose 1,6-bisphosphate <=> Glycerone phosphate + D-Glyceraldehyde 3-phosphate (R01068, EC 4.1.2.13). Catalysed by fructose-bisphosphate aldolase, class II: A8A57_01655, A8A57_17315; fructose-bisphosphate aldolase, class I: A8A57_14070.
(4) D-Fructose 1,6-bisphosphate => D-Fructose 6-phosphate. D-Fructose 1,6-bisphosphate + H2O <=> D-Fructose 6-phosphate + Orthophosphate (R00762, EC 3.1.3.11). Catalysed by fructose-1,6-bisphosphatase II: A8A57_17340, A8A57_21105; fructose-1,6-bisphosphatase I: A8A57_02390.

Further reactions
Glycine => L-Serine. 5,10-Methylenetetrahydrofolate + Glycine + H2O <=> Tetrahydrofolate + L-Serine (R00945, EC 2.1.2.1). Catalysed by glycine hydroxymethyltransferase: A8A57_15670.
2-Phospho-D-glycerate <=> Phosphoenolpyruvate. 2-Phospho-D-glycerate <=> Phosphoenolpyruvate + H2O (R00658, EC 4.2.1.11). Catalysed by enolase 1/2/3: A8A57_16765.
Phosphoenolpyruvate => Oxaloacetate. Orthophosphate + Oxaloacetate <=> H2O + Phosphoenolpyruvate + CO2 (R00345, EC 4.1.1.31). Catalysed by phosphoenolpyruvate carboxylase: A8A57_21010.
Oxaloacetate => (S)-Malate. (S)-Malate + NAD+ <=> Oxaloacetate + NADH + H+ (R00342, EC 1.1.1.37). Catalysed by malate dehydrogenase: A8A57_19080.
Acetate <=> Acetyl phosphate. ATP + Acetate <=> ADP + Acetyl phosphate (R00315, EC 2.7.2.1). Catalysed by acetate kinase: A8A57_14770.
Acetyl phosphate <=> Acetyl-CoA. Acetyl-CoA + Orthophosphate <=> CoA + Acetyl phosphate (R00230, EC 2.3.1.8). Catalysed by phosphate acetyltransferase: A8A57_14775.
Acetate <=> Acetyl-CoA. ATP + Acetate + CoA <=> AMP + Diphosphate + Acetyl-CoA (R00235, EC 6.2.1.1). Catalysed by acetyl-CoA synthetase: A8A57_01615.
(2R)-3-Sulfolactate => 3-Sulfopyruvate. (2R)-3-Sulfolactate + NAD+ <=> 3-Sulfopyruvate + NADH + H+ (R07136, EC 1.1.1.37). Catalysed by malate dehydrogenase: A8A57_19080.
D-Fructose 6-phosphate => D-Fructose 1,6-bisphosphate. ATP + D-Fructose 6-phosphate <=> ADP + D-Fructose 1,6-bisphosphate (R00756, EC 2.7.1.11). Catalysed by 6-phosphofructokinase 1: A8A57_21145; 6-phosphofructokinase 2: A8A57_09015.
L-Serine => 5,10-Methylenetetrahydromethanopterin. L-Serine + 5,6,7,8-Tetrahydromethanopterin <=> 5,10-Methylenetetrahydromethanopterin + Glycine + H2O (R09099, EC 2.1.2.1). Catalysed by glycine hydroxymethyltransferase: A8A57_15670.
2-Phospho-D-glycerate <=> 3-Phospho-D-glycerate (R01518, EC 5.4.2.11, 5.4.2.12). Catalysed by 2,3-bisphosphoglycerate-dependent phosphoglycerate mutase: gpmA (A8A57_06660); 2,3-bisphosphoglycerate-independent phosphoglycerate mutase: A8A57_00755; 2,3-bisphosphoglycerate-dependent phosphoglycerate mutase: A8A57_03215.
Formate => CO2. Formate + NAD+ <=> H+ + CO2 + NADH (R00519, EC 1.17.1.9). Catalysed by formate dehydrogenase major subunit: A8A57_21330, A8A57_21335; formate dehydrogenase iron-sulfur subunit: A8A57_21340; formate dehydrogenase subunit gamma: A8A57_21345.
CO2 => Formate. CO2 + Hydrogen <=> Formate (R12754, EC 1.17.98.5). Catalysed by formate dehydrogenase (hydrogenase) / hydrogen-dependent carbon dioxide reductase: A8A57_01635, A8A57_09265.
Pyruvate => Phosphoenolpyruvate. ATP + Pyruvate + H2O <=> AMP + Phosphoenolpyruvate + Orthophosphate (R00199, EC 2.7.9.2). Catalysed by pyruvate, water dikinase: A8A57_09150.
S-(Hydroxymethyl)glutathione => S-Formylglutathione. S-(Hydroxymethyl)glutathione + NAD+ <=> S-Formylglutathione + NADH + H+ (R06983, EC 1.1.1.284). Catalysed by S-(hydroxymethyl)glutathione dehydrogenase / alcohol dehydrogenase: A8A57_10445.
S-Formylglutathione => Formate. S-Formylglutathione + H2O <=> Formate + Glutathione (R00527, EC 3.1.2.12). Catalysed by S-formylglutathione hydrolase: A8A57_14315.

Modules complete in this genome
Serine biosynthesis, glycerate-3P => serine (M00020)
